Entner-Doudoroff pathway in Acetobacter aceti

Class: Carbohydrate metabolism. Proteins placed by automatic annotation (unreviewed entries).

Member: phosphogluconate dehydratase (EC 4.2.1.12). Genes: edd (A0U92_03320, A0A1U9KDS3)
  6-phospho-D-gluconate = 2-dehydro-3-deoxy-6-phospho-D-gluconate + H2O [RHEA:17277]
